# RNA processing > organelle machinery > RNA modification > tRNA modification > MnmA pathway

Organism: Durio zibethinus
Source: MapMan bin assignment (PLAZA 5.0)

RNA processing > organelle machinery > RNA modification > tRNA modification > MnmA pathway > tRNA thiouridylase (2):
- Duzib150G1137
- Duzib168G2040

Identifier: 16.11.3.1.1
Parent bin: RNA processing > organelle machinery > RNA modification > tRNA modification
Child terms with annotated genes: RNA processing > organelle machinery > RNA modification > tRNA modification > MnmA pathway > tRNA thiouridylase (2)
